Organism: Candidatus Electrothrix aarhusensis. Proteins placed by automatic annotation (unreviewed entries).

Member: lipid IVA 3-deoxy-D-manno-octulosonic acid transferase (EC 2.4.99.12). Genes: H206_01967 (A0A3S3QKT8), H206_01925 (A0A3S3R8D4), H206_01966 (A0A3S3UA89)
  lipid IVA (E. coli) + CMP-3-deoxy-beta-D-manno-octulosonate = alpha-Kdo-(2->6)-lipid IVA (E. coli) + CMP + H(+) [RHEA:28066]

Pathway: LPS core biosynthesis (bacterial outer membrane biogenesis) in Candidatus Electrothrix aarhusensis.
